# Coenzyme metabolism > FMN/FAD biosynthesis > riboflavin synthase (RibC)

Organism: Selaginella moellendorffii
Source: MapMan bin assignment (PLAZA 5.0)

Genes assigned to this bin (1):
- SMO137G0361

Identifier: 7.10.8
Parent bin: Coenzyme metabolism > FMN/FAD biosynthesis
